Pathway: Pentose phosphate pathway - Anaerococcus vaginalis
KEGG pathway avg00030
Organism: Anaerococcus vaginalis (Prokaryotes > Bacteria > other Bacillota > Anaerococcus)
The steps and any description are KEGG's general ones. This genome's genes are matched to them by orthology.
Class: Metabolism > Carbohydrate metabolism

The pentose phosphate pathway is a process of glucose turnover that produces NADPH as reducing equivalents and pentoses as essential parts of nucleotides. There are two different phases in the pathway. One is irreversible oxidative phase in which glucose-6P is converted to ribulose-5P by oxidative decarboxylation, and NADPH is generated. The other is reversible non-oxidative phase in which phosphorylated sugars are interconverted to generate xylulose-5P, ribulose-5P, and ribose-5P. Phosphoribosyl pyrophosphate (PRPP) formed from ribose-5P is an activated compound used in the biosynthesis of histidine and purine/pyrimidine nucleotides. This pathway map also shows the Entner-Doudoroff pathway where 6-P-gluconate is dehydrated and then cleaved into pyruvate and glyceraldehyde-3P.

Pentose phosphate pathway, non-oxidative phase, fructose-6P => ribose-5P (module M00007, complete in this genome):
(1) D-Fructose 6-phosphate + D-Glyceraldehyde 3-phosphate <=> D-Erythrose 4-phosphate + D-Xylulose 5-phosphate (R01067, EC 2.2.1.1). Catalysed by transketolase: tkt (I6H45_04995), tkt (I6H45_06175).
(2) D-Erythrose 4-phosphate + D-Fructose 6-phosphate <=> Sedoheptulose 7-phosphate + D-Glyceraldehyde 3-phosphate. Sedoheptulose 7-phosphate + D-Glyceraldehyde 3-phosphate <=> D-Erythrose 4-phosphate + D-Fructose 6-phosphate (R08575, EC 2.2.1.2). Catalysed by transaldolase: fsa (I6H45_06180).
(3) Sedoheptulose 7-phosphate + D-Glyceraldehyde 3-phosphate <=> D-Ribose 5-phosphate + D-Xylulose 5-phosphate (R01641, EC 2.2.1.1). Catalysed by transketolase: tkt.
(4) D-Xylulose 5-phosphate <=> D-Ribulose 5-phosphate. D-Ribulose 5-phosphate <=> D-Xylulose 5-phosphate (R01529, EC 5.1.3.1). Catalysed by ribulose-phosphate 3-epimerase: rpe (I6H45_03745).
(5) D-Ribulose 5-phosphate <=> D-Ribose 5-phosphate. D-Ribose 5-phosphate <=> D-Ribulose 5-phosphate (R01056, EC 5.3.1.6). Catalysed by ribose 5-phosphate isomerase B: rpiB (I6H45_05000).

Pentose phosphate pathway (Pentose phosphate cycle) (module M00004, partly present):
(1) beta-D-Glucose 6-phosphate => D-Glucono-1,5-lactone 6-phosphate. Reaction R02736 or R10907. No gene is listed for this step.
(2) D-Glucono-1,5-lactone 6-phosphate => 6-Phospho-D-gluconate. Reaction R02035. No gene is listed for this step.
(3) 6-Phospho-D-gluconate => D-Ribulose 5-phosphate. 6-Phospho-D-gluconate + NADP+ <=> D-Ribulose 5-phosphate + CO2 + NADPH + H+ (R01528, EC 1.1.1.44). Catalysed by 6-phosphogluconate dehydrogenase: gnd (I6H45_00335). Alternatively: 6-Phospho-D-gluconate + NAD+ <=> D-Ribulose 5-phosphate + CO2 + NADH + H+ (R10221, EC 1.1.1.343). Catalysed by 6-phosphogluconate dehydrogenase: gnd.
(4) D-Ribulose 5-phosphate <=> D-Xylulose 5-phosphate. Reaction R01529 (rpe), as in step 4 of module M00007.
(5) From the product of step 3: D-Ribulose 5-phosphate <=> D-Ribose 5-phosphate. Reaction R01056 (rpiB), as in step 5 of module M00007.
(6) D-Ribose 5-phosphate + D-Xylulose 5-phosphate <=> Sedoheptulose 7-phosphate + D-Glyceraldehyde 3-phosphate. Reaction R01641 (tkt), as in step 3 of module M00007.
(7) Sedoheptulose 7-phosphate + D-Glyceraldehyde 3-phosphate <=> D-Erythrose 4-phosphate + D-Fructose 6-phosphate. Reaction R08575 (fsa), as in step 2 of module M00007.
(8) D-Erythrose 4-phosphate + D-Xylulose 5-phosphate <=> D-Fructose 6-phosphate + D-Glyceraldehyde 3-phosphate. Reaction R01067 (tkt), as in step 1 of module M00007.
(9) D-Fructose 6-phosphate <=> alpha-D-Glucose 6-phosphate. alpha-D-Glucose 6-phosphate <=> D-Fructose 6-phosphate (R13199, EC 5.3.1.9). Catalysed by glucose-6-phosphate isomerase: I6H45_08380.
(10) alpha-D-Glucose 6-phosphate <=> beta-D-Glucose 6-phosphate (R02739, EC 5.3.1.9). Catalysed by glucose-6-phosphate isomerase: I6H45_08380.

Formaldehyde assimilation, ribulose monophosphate pathway (module M00345, partly present):
(1) D-Ribulose 5-phosphate + Formaldehyde <=> D-arabino-Hex-3-ulose 6-phosphate. Reaction R05338. No gene is listed for this step.
(2) D-arabino-Hex-3-ulose 6-phosphate <=> D-Fructose 6-phosphate. Reaction R05339. No gene is listed for this step.
(3) D-Fructose 6-phosphate => D-Fructose 1,6-bisphosphate. ATP + D-Fructose 6-phosphate <=> ADP + D-Fructose 1,6-bisphosphate (R00756, EC 2.7.1.11). Catalysed by 6-phosphofructokinase 1: pfkA (I6H45_03780); ATP-dependent phosphofructokinase / diphosphate-dependent phosphofructokinase: I6H45_01840.
(4) D-Fructose 1,6-bisphosphate <=> D-Glyceraldehyde 3-phosphate. D-Fructose 1,6-bisphosphate <=> Glycerone phosphate + D-Glyceraldehyde 3-phosphate (R01068, EC 4.1.2.13). Catalysed by fructose-bisphosphate aldolase, class II: I6H45_02255, fba (I6H45_05950), I6H45_00775.

Further reactions:
* D-Ribose 5-phosphate <=> 5-Phospho-alpha-D-ribose 1-diphosphate. ATP + D-Ribose 5-phosphate <=> AMP + 5-Phospho-alpha-D-ribose 1-diphosphate (R01049, EC 2.7.6.1). Catalysed by ribose-phosphate pyrophosphokinase: I6H45_04980.
* D-Fructose 6-phosphate <=> D-Fructose 1,6-bisphosphate. Diphosphate + D-Fructose 6-phosphate <=> Orthophosphate + D-Fructose 1,6-bisphosphate (R00764, EC 2.7.1.90). Catalysed by ATP-dependent phosphofructokinase / diphosphate-dependent phosphofructokinase: I6H45_01840.
* D-Fructose 1,6-bisphosphate => D-Fructose 6-phosphate. D-Fructose 1,6-bisphosphate + H2O <=> D-Fructose 6-phosphate + Orthophosphate (R00762, EC 3.1.3.11). Catalysed by fructose-1,6-bisphosphatase II: glpX (I6H45_08630); fructose-1,6-bisphosphatase III: I6H45_01880.
* alpha-D-Glucose 6-phosphate <=> beta-D-Fructose 6-phosphate (R02740, EC 5.3.1.9). Catalysed by glucose-6-phosphate isomerase: I6H45_08380.
* D-Ribose <=> D-Ribose 5-phosphate. ATP + D-Ribose <=> ADP + D-Ribose 5-phosphate (R01051, EC 2.7.1.15). Catalysed by ribokinase: I6H45_00285.
* alpha-D-Ribose 1-phosphate <=> D-Ribose 5-phosphate (R01057, EC 5.4.2.2). Catalysed by phosphoglucomutase: I6H45_04460.
* 2-Deoxy-D-ribose 5-phosphate <=> D-Glyceraldehyde 3-phosphate. 2-Deoxy-D-ribose 5-phosphate <=> D-Glyceraldehyde 3-phosphate + Acetaldehyde (R01066, EC 4.1.2.4). Catalysed by deoxyribose-phosphate aldolase: deoC (I6H45_01825).
* Deoxyribose <=> 2-Deoxy-D-ribose 5-phosphate. 2-Deoxy-D-ribose 5-phosphate + ADP <=> Deoxyribose + ATP (R02750, EC 2.7.1.15). Catalysed by ribokinase: I6H45_00285.
* 2-Amino-2-deoxy-D-gluconate => D-Glucosaminate-6-phosphate. 2-Amino-2-deoxy-D-gluconate + Protein N(pi)-phospho-L-histidine <=> D-Glucosaminate-6-phosphate + Protein histidine (R10407, EC 2.7.1.203). Catalysed by D-glucosaminate PTS system EIIC component: I6H45_00325; D-glucosaminate PTS system EIID component: I6H45_00320.

Modules complete in this genome:
* PRPP biosynthesis, ribose-5P => PRPP (M00005)
* Pentose phosphate pathway, non-oxidative phase, fructose-6P => ribose-5P (M00007)
